Complex: Predicted complex HOOK2-POC5
Organism: Homo sapiens
Complex Portal accession: CPX-18244

Components:
1. POC5 (Centrosomal protein POC5, UniProt Q8NA72)
2. HOOK2 (Protein Hook homolog 2, UniProt Q96ED9)

hu.MAP: huMAP3_08927.1
Evidence: machine learning method evidence used in automatic assertion (ECO:0008004)